Organism: Salisediminibacterium beveridgei. Proteins placed by automatic annotation (unreviewed entries).

Sub-pathway: S-adenosyl-L-methionine from L-methionine
Step 1 of 1: methionine adenosyltransferase (EC 2.5.1.6). Genes: metK (BBEV_0729, A0A1D7QSZ0)
  L-methionine + ATP + H2O = S-adenosyl-L-methionine + phosphate + diphosphate [RHEA:21080]

Pathway: S-adenosyl-L-methionine biosynthesis (amino-acid biosynthesis) in Salisediminibacterium beveridgei.
